Organism: Anser brachyrhynchus. Proteins placed by automatic annotation (unreviewed entries).

Member: medium-chain acyl-CoA dehydrogenase (EC 1.3.8.7). Genes: ACADM (A0A8B9BC51)
  hexanoyl-CoA + oxidized [electron-transfer flavoprotein] + H(+) = (2E)-hexenoyl-CoA + reduced [electron-transfer flavoprotein] [RHEA:43464]
  tetradecanoyl-CoA + oxidized [electron-transfer flavoprotein] + H(+) = (2E)-tetradecenoyl-CoA + reduced [electron-transfer flavoprotein] [RHEA:47316]
  oxidized [electron-transfer flavoprotein] + hexadecanoyl-CoA + H(+) = (2E)-hexadecenoyl-CoA + reduced [electron-transfer flavoprotein] [RHEA:43448]
  dodecanoyl-CoA + oxidized [electron-transfer flavoprotein] + H(+) = (2E)-dodecenoyl-CoA + reduced [electron-transfer flavoprotein] [RHEA:47296]
  a medium-chain 2,3-saturated fatty acyl-CoA + oxidized [electron-transfer flavoprotein] + H(+) = a medium-chain (2E)-enoyl-CoA + reduced [electron-transfer flavoprotein] [RHEA:14477]
  pentanoyl-CoA + oxidized [electron-transfer flavoprotein] + H(+) = (2E)-pentenoyl-CoA + reduced [electron-transfer flavoprotein] [RHEA:43456]
  decanoyl-CoA + oxidized [electron-transfer flavoprotein] + H(+) = (2E)-decenoyl-CoA + reduced [electron-transfer flavoprotein] [RHEA:48176]
  octanoyl-CoA + oxidized [electron-transfer flavoprotein] + H(+) = (2E)-octenoyl-CoA + reduced [electron-transfer flavoprotein] [RHEA:48180]
Member: long-chain-acyl-CoA dehydrogenase (EC 1.3.8.8). Genes: ACADL (A0A8B9CWB9)
  hexanoyl-CoA + oxidized [electron-transfer flavoprotein] + H(+) = (2E)-hexenoyl-CoA + reduced [electron-transfer flavoprotein] [RHEA:43464]
  tetradecanoyl-CoA + oxidized [electron-transfer flavoprotein] + H(+) = (2E)-tetradecenoyl-CoA + reduced [electron-transfer flavoprotein] [RHEA:47316]
  oxidized [electron-transfer flavoprotein] + hexadecanoyl-CoA + H(+) = (2E)-hexadecenoyl-CoA + reduced [electron-transfer flavoprotein] [RHEA:43448]
  dodecanoyl-CoA + oxidized [electron-transfer flavoprotein] + H(+) = (2E)-dodecenoyl-CoA + reduced [electron-transfer flavoprotein] [RHEA:47296]
  decanoyl-CoA + oxidized [electron-transfer flavoprotein] + H(+) = (2E)-decenoyl-CoA + reduced [electron-transfer flavoprotein] [RHEA:48176]
  octanoyl-CoA + oxidized [electron-transfer flavoprotein] + H(+) = (2E)-octenoyl-CoA + reduced [electron-transfer flavoprotein] [RHEA:48180]
  octadecanoyl-CoA + oxidized [electron-transfer flavoprotein] + H(+) = (2E)-octadecenoyl-CoA + reduced [electron-transfer flavoprotein] [RHEA:47240]
  a long-chain 2,3-saturated fatty acyl-CoA + oxidized [electron-transfer flavoprotein] + H(+) = a long-chain (2E)-enoyl-CoA + reduced [electron-transfer flavoprotein] [RHEA:17721]
  oxidized [electron-transfer flavoprotein] + (9Z)-octadecenoyl-CoA + H(+) = (2E,9Z)-octadecadienoyl-CoA + reduced [electron-transfer flavoprotein] [RHEA:47300]
  eicosanoyl-CoA + oxidized [electron-transfer flavoprotein] + H(+) = (2E)-eicosenoyl-CoA + reduced [electron-transfer flavoprotein] [RHEA:47236]
  docosanoyl-CoA + oxidized [electron-transfer flavoprotein] + H(+) = (2E)-docosenoyl-CoA + reduced [electron-transfer flavoprotein] [RHEA:47228]
  (5Z)-tetradecenoyl-CoA + oxidized [electron-transfer flavoprotein] + H(+) = (2E,5Z)-tetradecadienoyl-CoA + reduced [electron-transfer flavoprotein] [RHEA:47448]
  tetracosanoyl-CoA + oxidized [electron-transfer flavoprotein] + H(+) = (2E)-tetracosenoyl-CoA + reduced [electron-transfer flavoprotein] [RHEA:47232]

Pathway: mitochondrial fatty acid beta-oxidation (lipid metabolism) in Anser brachyrhynchus.
